# Protein homeostasis > ubiquitin-proteasome system > ubiquitin-fold protein conjugation > RUB/NEDD8 conjugation (neddylation) > RUB ligase E3 activities > RUB ligase E3 protein (RBX1)

Organism: Saccharum spontaneum
Source: MapMan bin assignment (PLAZA 5.0)

Genes assigned to this bin (6):
- Sspon.03G0018390-1A
- Sspon.03G0018390-2C
- Sspon.03G0018390-3D
- Sspon.03G0018430-1A
- Sspon.03G0018430-2D
- Sspon.04G0023150-2C

Identifier: 19.2.2.3.4.1
Parent bin: Protein homeostasis > ubiquitin-proteasome system > ubiquitin-fold protein conjugation > RUB/NEDD8 conjugation (neddylation) > RUB ligase E3 activities
